Organism: Actinidia chinensis
Source: MapMan bin assignment (PLAZA 5.0)

Subgroup 1 (2):
Actinidia07515, Actinidia12617

Trans-long-chain prenyl (1):
Actinidia39590

MapMan bin: Coenzyme metabolism > prenylquinone biosynthesis > solanesyl diphosphate synthase activities
Identifier: 7.8.2
Parent bin: Coenzyme metabolism > prenylquinone biosynthesis
Child terms with annotated genes: Coenzyme metabolism > prenylquinone biosynthesis > solanesyl diphosphate synthase activities > solanesyl diphosphate synthase (SPS1/2) (2); Coenzyme metabolism > prenylquinone biosynthesis > solanesyl diphosphate synthase activities > trans-long-chain prenyl diphosphate synthase (PPPS) (1)
